# Valine, leucine and isoleucine degradation - Empidonax traillii (willow flycatcher)
KEGG pathway etl00280
Organism: Empidonax traillii (willow flycatcher) (Eukaryotes > Animals > Birds > Passeriformes)
Derived from the reference map by orthology, which does not show that the pathway is active here.
Class: Metabolism > Amino acid metabolism

## Propanoyl-CoA metabolism, propanoyl-CoA => succinyl-CoA (module M00741, complete in this genome)
Step 1: Propanoyl-CoA => (S)-Methylmalonyl-CoA. ATP + Propanoyl-CoA + HCO3- <=> ADP + Orthophosphate + (S)-Methylmalonyl-CoA (R01859, EC 6.4.1.3). Catalysed by propionyl-CoA carboxylase alpha subunit: PCCA (114055818); propionyl-CoA carboxylase beta subunit: PCCB (114054787).
Step 2: (S)-Methylmalonyl-CoA <=> (R)-Methylmalonyl-CoA. (R)-Methylmalonyl-CoA <=> (S)-Methylmalonyl-CoA (R02765, EC 5.1.99.1). Catalysed by methylmalonyl-CoA/ethylmalonyl-CoA epimerase: 114064913, 114067914.
Step 3: (R)-Methylmalonyl-CoA <=> Succinyl-CoA (R00833, EC 5.4.99.2). Catalysed by methylmalonyl-CoA mutase: MMUT (114067066).

## Leucine degradation, leucine => acetoacetate + acetyl-CoA (module M00036, partly present)
Step 1: L-Leucine <=> 4-Methyl-2-oxopentanoate. L-Leucine + 2-Oxoglutarate <=> 4-Methyl-2-oxopentanoate + L-Glutamate (R01090, EC 2.6.1.42). Catalysed by branched-chain amino acid aminotransferase: BCAT1 (114068827).
Step 2: 4-Methyl-2-oxopentanoate + Enzyme N6-(lipoyl)lysine => [Dihydrolipoyllysine-residue (2-methylpropanoyl)transferase] S-(3-methylbutanoyl)dihydrolipoyllysine. 4-Methyl-2-oxopentanoate + Thiamin diphosphate <=> 3-Methyl-1-hydroxybutyl-ThPP + CO2 (R07601, EC 1.2.4.4). Catalysed by 2-oxoisovalerate dehydrogenase E1 component subunit beta: BCKDHB (114070040). Then: 3-Methyl-1-hydroxybutyl-ThPP + Enzyme N6-(lipoyl)lysine <=> [Dihydrolipoyllysine-residue (2-methylpropanoyl)transferase] S-(3-methylbutanoyl)dihydrolipoyllysine + Thiamin diphosphate (R07602, EC 1.2.4.4). Catalysed by 2-oxoisovalerate dehydrogenase E1 component subunit beta: BCKDHB.
Step 3: [Dihydrolipoyllysine-residue (2-methylpropanoyl)transferase] S-(3-methylbutanoyl)dihydrolipoyllysine => 3-Methylbutanoyl-CoA + Enzyme N6-(dihydrolipoyl)lysine. 3-Methylbutanoyl-CoA + Enzyme N6-(dihydrolipoyl)lysine <=> CoA + [Dihydrolipoyllysine-residue (2-methylpropanoyl)transferase] S-(3-methylbutanoyl)dihydrolipoyllysine (R04097, EC 2.3.1.168). Catalysed by 2-oxoisovalerate dehydrogenase E2 component (dihydrolipoyl transacylase): DBT (114061661).
Step 4: Enzyme N6-(dihydrolipoyl)lysine => Enzyme N6-(lipoyl)lysine. Enzyme N6-(dihydrolipoyl)lysine + NAD+ <=> Enzyme N6-(lipoyl)lysine + NADH + H+ (R07618, EC 1.8.1.4). Catalysed by dihydrolipoyl dehydrogenase: DLD (114060557).
Step 5: From the product of step 3: 3-Methylbutanoyl-CoA => 3-Methylcrotonyl-CoA. 3-Methylbutanoyl-CoA + FAD <=> 3-Methylcrotonyl-CoA + FADH2 (R04095, EC 1.3.8.4, 1.3.8.7). Catalysed by acyl-CoA dehydrogenase: ACADM (114065491); isovaleryl-CoA dehydrogenase: IVD (114067951).
Step 6: 3-Methylcrotonyl-CoA => 3-Methylglutaconyl-CoA. ATP + 3-Methylcrotonyl-CoA + HCO3- <=> ADP + Orthophosphate + 3-Methylglutaconyl-CoA (R04138, EC 6.4.1.4). Catalysed by 3-methylcrotonyl-CoA carboxylase alpha subunit: MCCC1 (114059480); 3-methylcrotonyl-CoA carboxylase beta subunit: MCCC2 (114056948), 114072584.
Step 7: 3-Methylglutaconyl-CoA <=> (S)-3-Hydroxy-3-methylglutaryl-CoA. (S)-3-Hydroxy-3-methylglutaryl-CoA <=> 3-Methylglutaconyl-CoA + H2O (R02085, EC 4.2.1.18). Catalysed by methylglutaconyl-CoA hydratase: AUH (114067781).
Step 8: (S)-3-Hydroxy-3-methylglutaryl-CoA => Acetoacetate. (S)-3-Hydroxy-3-methylglutaryl-CoA <=> Acetyl-CoA + Acetoacetate (R01360, EC 4.1.3.4). Catalysed by hydroxymethylglutaryl-CoA lyase: HMGCLL1 (114064893), HMGCL (114067764).

## Further reactions
  3-Methyl-2-oxobutanoic acid + Thiamin diphosphate => 2-Methyl-1-hydroxypropyl-ThPP. 3-Methyl-2-oxobutanoic acid + Thiamin diphosphate <=> 2-Methyl-1-hydroxypropyl-ThPP + CO2 (R07599, EC 1.2.4.4). Catalysed by 2-oxoisovalerate dehydrogenase E1 component subunit beta: BCKDHB.
  2-Methyl-1-hydroxypropyl-ThPP + Enzyme N6-(lipoyl)lysine <=> [Dihydrolipoyllysine-residue (2-methylpropanoyl)transferase] S-(2-methylpropanoyl)dihydrolipoyllysine + Thiamin diphosphate (R07600, EC 1.2.4.4). Catalysed by 2-oxoisovalerate dehydrogenase E1 component subunit beta: BCKDHB.
  (S)-3-Methyl-2-oxopentanoic acid + Thiamin diphosphate => 2-Methyl-1-hydroxybutyl-ThPP. (S)-3-Methyl-2-oxopentanoic acid + Thiamin diphosphate <=> 2-Methyl-1-hydroxybutyl-ThPP + CO2 (R07603, EC 1.2.4.4). Catalysed by 2-oxoisovalerate dehydrogenase E1 component subunit beta: BCKDHB.
  Enzyme N6-(lipoyl)lysine + 2-Methyl-1-hydroxybutyl-ThPP => [Dihydrolipoyllysine-residue (2-methylpropanoyl)transferase] S-(2-methylbutanoyl)dihydrolipoyllysine + Thiamin diphosphate. 2-Methyl-1-hydroxybutyl-ThPP + Enzyme N6-(lipoyl)lysine <=> [Dihydrolipoyllysine-residue (2-methylpropanoyl)transferase] S-(2-methylbutanoyl)dihydrolipoyllysine + Thiamin diphosphate (R07604, EC 1.2.4.4). Catalysed by 2-oxoisovalerate dehydrogenase E1 component subunit beta: BCKDHB.
  [Dihydrolipoyllysine-residue (2-methylpropanoyl)transferase] S-(2-methylbutanoyl)dihydrolipoyllysine => (S)-2-Methylbutanoyl-CoA + Enzyme N6-(dihydrolipoyl)lysine. (S)-2-Methylbutanoyl-CoA + Enzyme N6-(dihydrolipoyl)lysine <=> CoA + [Dihydrolipoyllysine-residue (2-methylpropanoyl)transferase] S-(2-methylbutanoyl)dihydrolipoyllysine (R03174, EC 2.3.1.168). Catalysed by 2-oxoisovalerate dehydrogenase E2 component (dihydrolipoyl transacylase): DBT.
  (S)-2-Methylbutanoyl-CoA => 2-Methylbut-2-enoyl-CoA. (S)-2-Methylbutanoyl-CoA + Acceptor <=> 2-Methylbut-2-enoyl-CoA + Reduced acceptor (R03172, EC 1.3.8.1, 1.3.8.5, 1.3.8.7). Catalysed by butyryl-CoA dehydrogenase: ACADS (114056627); acyl-CoA dehydrogenase: ACADM; short-chain 2-methylacyl-CoA dehydrogenase: ACADSB (114070836).
  2-Methylbut-2-enoyl-CoA => (2S,3S)-3-Hydroxy-2-methylbutanoyl-CoA. (2S,3S)-3-Hydroxy-2-methylbutanoyl-CoA <=> 2-Methylbut-2-enoyl-CoA + H2O (R04204, EC 4.2.1.17). Catalysed by enoyl-CoA hydratase: ECHS1 (114067586); enoyl-CoA hydratase / 3-hydroxyacyl-CoA dehydrogenase / 3,2-trans-enoyl-CoA isomerase: EHHADH (114054815); enoyl-CoA hydratase / long-chain 3-hydroxyacyl-CoA dehydrogenase: HADHA (114071979).
  (2S,3S)-3-Hydroxy-2-methylbutanoyl-CoA <=> 2-Methylacetoacetyl-CoA. (2S,3S)-3-Hydroxy-2-methylbutanoyl-CoA + NAD+ <=> 2-Methylacetoacetyl-CoA + NADH + H+ (R04203, EC 1.1.1.35). Catalysed by 3-hydroxyacyl-CoA dehydrogenase: HADH (114057905); enoyl-CoA hydratase / 3-hydroxyacyl-CoA dehydrogenase / 3,2-trans-enoyl-CoA isomerase: EHHADH.
  2-Methylacetoacetyl-CoA => Propanoyl-CoA + Acetyl-CoA. Propanoyl-CoA + Acetyl-CoA <=> CoA + 2-Methylacetoacetyl-CoA (R00927, EC 2.3.1.16). Catalysed by acetyl-CoA acyltransferase 2: ACAA2 (114064115); acetyl-CoA acyltransferase: HADHB (114072281); acetyl-CoA acyltransferase 1: ACAA1 (114065135).
  Acetyl-CoA <=> Acetoacetyl-CoA. 2 Acetyl-CoA <=> CoA + Acetoacetyl-CoA (R00238, EC 2.3.1.16, 2.3.1.9). Catalysed by acetyl-CoA C-acetyltransferase: ACAT2 (114059586), ACAT1 (114066135); acetyl-CoA acyltransferase 2: ACAA2; acetyl-CoA acyltransferase: HADHB; acetyl-CoA acyltransferase 1: ACAA1.
  Acetyl-CoA + Acetoacetyl-CoA => (S)-3-Hydroxy-3-methylglutaryl-CoA. (S)-3-Hydroxy-3-methylglutaryl-CoA + CoA <=> Acetyl-CoA + H2O + Acetoacetyl-CoA (R01978, EC 2.3.3.10). Catalysed by hydroxymethylglutaryl-CoA synthase: HMGCS1 (114056053), HMGCS2 (114063958), 114070699.
  [Dihydrolipoyllysine-residue (2-methylpropanoyl)transferase] S-(2-methylpropanoyl)dihydrolipoyllysine => 2-Methylpropanoyl-CoA + Enzyme N6-(dihydrolipoyl)lysine. 2-Methylpropanoyl-CoA + Enzyme N6-(dihydrolipoyl)lysine <=> CoA + [Dihydrolipoyllysine-residue (2-methylpropanoyl)transferase] S-(2-methylpropanoyl)dihydrolipoyllysine (R02662, EC 2.3.1.168). Catalysed by 2-oxoisovalerate dehydrogenase E2 component (dihydrolipoyl transacylase): DBT.
  2-Methylpropanoyl-CoA => 2-Methylprop-2-enoyl-CoA. 2-Methylpropanoyl-CoA + Acceptor <=> 2-Methylprop-2-enoyl-CoA + Reduced acceptor (R02661, EC 1.3.8.1, 1.3.8.5, 1.3.8.7, 1.3.99.-). Catalysed by butyryl-CoA dehydrogenase: ACADS; acyl-CoA dehydrogenase: ACADM; short-chain 2-methylacyl-CoA dehydrogenase: ACADSB; isobutyryl-CoA dehydrogenase: ACAD8 (114059529).
  2-Methylprop-2-enoyl-CoA => (S)-3-Hydroxyisobutyryl-CoA. 2-Methylprop-2-enoyl-CoA + H2O <=> (S)-3-Hydroxyisobutyryl-CoA (R04224, EC 4.2.1.17). Catalysed by enoyl-CoA hydratase: ECHS1; enoyl-CoA hydratase / 3-hydroxyacyl-CoA dehydrogenase / 3,2-trans-enoyl-CoA isomerase: EHHADH; enoyl-CoA hydratase / long-chain 3-hydroxyacyl-CoA dehydrogenase: HADHA.
  (S)-3-Hydroxyisobutyryl-CoA => (S)-3-Hydroxyisobutyrate. (S)-3-Hydroxyisobutyryl-CoA + H2O <=> CoA + (S)-3-Hydroxyisobutyrate (R05064, EC 3.1.2.4). Catalysed by 3-hydroxyisobutyryl-CoA hydrolase: HIBCH (114066914).
  (S)-3-Hydroxyisobutyrate <=> (S)-Methylmalonate semialdehyde. (S)-3-Hydroxyisobutyrate + NAD+ <=> (S)-Methylmalonate semialdehyde + NADH + H+ (R05066, EC 1.1.1.31). Catalysed by 3-hydroxyisobutyrate dehydrogenase: HIBADH (114063929).
  (S)-Methylmalonate semialdehyde => Methylmalonate. (S)-Methylmalonate semialdehyde + NAD+ + H2O <=> Methylmalonate + NADH + H+ (R03869, EC 1.2.1.3). Catalysed by aldehyde dehydrogenase (NAD+): ALDH2 (114062647), 114070510; aldehyde dehydrogenase family 9 member A1: ALDH9A1 (114063532); aldehyde dehydrogenase family 7 member A1: ALDH7A1 (114069037).
  Methylmalonate => (R)-Methylmalonyl-CoA. Methylmalonate + CoA + ATP <=> (R)-Methylmalonyl-CoA + AMP + Diphosphate (R03383, EC 6.2.1.-). Catalysed by malonyl-CoA/methylmalonyl-CoA synthetase: ACSF3 (114068202).
  (S)-Methylmalonate semialdehyde => Methylmalonate. Methylmalonate + Hydrogen peroxide <=> (S)-Methylmalonate semialdehyde + Oxygen + H2O (R03871, EC 1.2.3.1). Catalysed by aldehyde oxidase: 114055687, AOX1 (114055700).
  3-Methylcrotonyl-CoA <=> 3-Hydroxyisovaleryl-CoA. 3-Hydroxyisovaleryl-CoA <=> 3-Methylcrotonyl-CoA + H2O (R04137, EC 4.2.1.17). Catalysed by enoyl-CoA hydratase: ECHS1; enoyl-CoA hydratase / 3-hydroxyacyl-CoA dehydrogenase / 3,2-trans-enoyl-CoA isomerase: EHHADH; enoyl-CoA hydratase / long-chain 3-hydroxyacyl-CoA dehydrogenase: HADHA.
  Acetoacetate <=> Acetoacetyl-CoA. Succinyl-CoA + Acetoacetate <=> Succinate + Acetoacetyl-CoA (R00410, EC 2.8.3.5). Catalysed by 3-oxoacid CoA-transferase: OXCT1 (114063715).
  Acetoacetate => Acetoacetyl-CoA. ATP + Acetoacetate + CoA <=> AMP + Diphosphate + Acetoacetyl-CoA (R01357, EC 6.2.1.16). Catalysed by acetoacetyl-CoA synthetase: AACS (114054926).
  L-Valine <=> 3-Methyl-2-oxobutanoic acid. L-Valine + 2-Oxoglutarate <=> 3-Methyl-2-oxobutanoic acid + L-Glutamate (R01214, EC 2.6.1.42). Catalysed by branched-chain amino acid aminotransferase: BCAT1.
  (R)-3-Amino-2-methylpropanoate <=> 2-Methyl-3-oxopropanoate. (R)-3-Amino-2-methylpropanoate + Pyruvate <=> 2-Methyl-3-oxopropanoate + L-Alanine (R02050, EC 2.6.1.40). Catalysed by alanine-glyoxylate transaminase / (R)-3-amino-2-methylpropionate-pyruvate transaminase: AGXT2 (114066149).
  2-Methyl-3-oxopropanoate => Propanoyl-CoA. 2-Methyl-3-oxopropanoate + CoA + NAD+ <=> Propanoyl-CoA + CO2 + NADH + H+ (R00922, EC 1.2.1.27). Catalysed by malonate-semialdehyde dehydrogenase (acetylating) / methylmalonate-semialdehyde dehydrogenase: ALDH6A1 (114055984).
  L-Isoleucine <=> (S)-3-Methyl-2-oxopentanoic acid. L-Isoleucine + 2-Oxoglutarate <=> (S)-3-Methyl-2-oxopentanoic acid + L-Glutamate (R02199, EC 2.6.1.42). Catalysed by branched-chain amino acid aminotransferase: BCAT1.
  L-3-Aminoisobutanoate <=> (S)-Methylmalonate semialdehyde. L-3-Aminoisobutanoate + 2-Oxoglutarate <=> (S)-Methylmalonate semialdehyde + L-Glutamate (R04188, EC 2.6.1.22). Catalysed by 4-aminobutyrate aminotransferase / (S)-3-amino-2-methylpropionate transaminase: ABAT (114058636).

## Modules complete in this genome
  Propanoyl-CoA metabolism, propanoyl-CoA => succinyl-CoA (M00741)
